Organism: Nitrincola iocasae. Proteins placed by automatic annotation (unreviewed entries).

Sub-pathway: (R)-lactate from methylglyoxal
Step 1 of 2: lactoylglutathione lyase (EC 4.4.1.5). Genes: gloA (F5I99_14695, A0A5J6LGY9)
  (R)-S-lactoylglutathione = methylglyoxal + glutathione [RHEA:19069]
Step 2 of 2: hydroxyacylglutathione hydrolase (EC 3.1.2.6). Genes: gloB (F5I99_09845, A0A5J6LDW4)
  an S-(2-hydroxyacyl)glutathione + H2O = a 2-hydroxy carboxylate + glutathione + H(+) [RHEA:21864]

Pathway: methylglyoxal degradation (secondary metabolite metabolism) in Nitrincola iocasae.
